IMP biosynthesis via de novo pathway in Filibacter tadaridae

Class: Purine metabolism. Proteins placed by automatic annotation (unreviewed entries).

Sub-pathway: IMP from 5-formamido-1-(5-phospho-D-ribosyl)imidazole-4-carboxamide
Step 1 of 1: IMP cyclohydrolase (EC 3.5.4.10); phosphoribosylaminoimidazolecarboxamide formyltransferase (EC 2.1.2.3). Genes: purH (FILTAD_00781, A0A3P5WNM4)
  IMP + H2O = 5-formamido-1-(5-phospho-D-ribosyl)imidazole-4-carboxamide [RHEA:18445]
  (6R)-10-formyltetrahydrofolate + 5-amino-1-(5-phospho-beta-D-ribosyl)imidazole-4-carboxamide = 5-formamido-1-(5-phospho-D-ribosyl)imidazole-4-carboxamide + (6S)-5,6,7,8-tetrahydrofolate [RHEA:22192]

Sub-pathway: N(1)-(5-phospho-D-ribosyl)glycinamide from 5-phospho-alpha-D-ribose 1-diphosphate
Step 1 of 2: amidophosphoribosyltransferase (EC 2.4.2.14). Genes: purF (FILTAD_00778, A0A3P5X3C6)
  5-phospho-beta-D-ribosylamine + L-glutamate + diphosphate = 5-phospho-alpha-D-ribose 1-diphosphate + L-glutamine + H2O [RHEA:14905]
Step 2 of 2: phosphoribosylamine--glycine ligase (EC 6.3.4.13). Genes: purD (FILTAD_00782, A0A3P5WG89)
  5-phospho-beta-D-ribosylamine + glycine + ATP = N(1)-(5-phospho-beta-D-ribosyl)glycinamide + ADP + phosphate + H(+) [RHEA:17453]

Sub-pathway: N(2)-formyl-N(1)-(5-phospho-D-ribosyl)glycinamide from N(1)-(5-phospho-D-ribosyl)glycinamide (10-formyl THF route)
Step 1 of 1: phosphoribosylglycinamide formyltransferase 1 (EC 2.1.2.2). Genes: purN (FILTAD_00780, A0A3P5WTF0)
  N(1)-(5-phospho-beta-D-ribosyl)glycinamide + (6R)-10-formyltetrahydrofolate = N(2)-formyl-N(1)-(5-phospho-beta-D-ribosyl)glycinamide + (6S)-5,6,7,8-tetrahydrofolate + H(+) [RHEA:15053]

Sub-pathway: 5-amino-1-(5-phospho-D-ribosyl)imidazole from N(2)-formyl-N(1)-(5-phospho-D-ribosyl)glycinamide
Step 1 of 2: phosphoribosylformylglycinamidine synthase (EC 6.3.5.3). Genes: purL (FILTAD_00777, A0A3P5WLK6), purS (FILTAD_00775, A0A3P5WVP8)
  N(2)-formyl-N(1)-(5-phospho-beta-D-ribosyl)glycinamide + L-glutamine + ATP + H2O = 2-formamido-N(1)-(5-O-phospho-beta-D-ribosyl)acetamidine + L-glutamate + ADP + phosphate + H(+) [RHEA:17129]
Step 1 of 2: phosphoribosylformylglycinamidine synthase (EC 6.3.5.3); glutaminase (EC 3.5.1.2). Genes: purQ (FILTAD_00776, A0A3P5X2Y8)
  N(2)-formyl-N(1)-(5-phospho-beta-D-ribosyl)glycinamide + L-glutamine + ATP + H2O = 2-formamido-N(1)-(5-O-phospho-beta-D-ribosyl)acetamidine + L-glutamate + ADP + phosphate + H(+) [RHEA:17129]
  L-glutamine + H2O = L-glutamate + NH4(+) [RHEA:15889]
Step 2 of 2: phosphoribosylformylglycinamidine cyclo-ligase (EC 6.3.3.1). Genes: purM (FILTAD_00779, A0A3P5WTQ7)
  2-formamido-N(1)-(5-O-phospho-beta-D-ribosyl)acetamidine + ATP = 5-amino-1-(5-phospho-beta-D-ribosyl)imidazole + ADP + phosphate + H(+) [RHEA:23032]

Sub-pathway: 5-amino-1-(5-phospho-D-ribosyl)imidazole-4-carboxylate from 5-amino-1-(5-phospho-D-ribosyl)imidazole (N5-CAIR route)
Step 1 of 2: 5-(carboxyamino)imidazole ribonucleotide synthase (EC 6.3.4.18). Genes: purK (FILTAD_00774, A0A3P5WLY6)
  5-amino-1-(5-phospho-beta-D-ribosyl)imidazole + hydrogencarbonate + ATP = 5-carboxyamino-1-(5-phospho-D-ribosyl)imidazole + ADP + phosphate + 2 H(+) [RHEA:19317]
Step 2 of 2: 5-(carboxyamino)imidazole ribonucleotide mutase (EC 5.4.99.18). Genes: purE (FILTAD_00773, A0A3P5X5M2)
  5-carboxyamino-1-(5-phospho-D-ribosyl)imidazole + H(+) = 5-amino-1-(5-phospho-D-ribosyl)imidazole-4-carboxylate [RHEA:13193]

Sub-pathway: 5-amino-1-(5-phospho-D-ribosyl)imidazole-4-carboxamide from 5-amino-1-(5-phospho-D-ribosyl)imidazole-4-carboxylate
Step 1 of 2: phosphoribosylaminoimidazolesuccinocarboxamide synthase (EC 6.3.2.6). Genes: purC (FILTAD_00486, A0A3P5WN53)
  5-amino-1-(5-phospho-D-ribosyl)imidazole-4-carboxylate + L-aspartate + ATP = (2S)-2-[5-amino-1-(5-phospho-beta-D-ribosyl)imidazole-4-carboxamido]succinate + ADP + phosphate + 2 H(+) [RHEA:22628]
